Pyridoxal 5'-phosphate salvage in Streptomyces fungicidicus

Class: Cofactor metabolism. Proteins placed by automatic annotation (unreviewed entries).

Sub-pathway: pyridoxal 5'-phosphate from pyridoxine 5'-phosphate
Step 1 of 1: pyridoxal 5'-phosphate synthase (EC 1.4.3.5). Genes: pdxH (CNQ36_15205, A0A494UYB1)
  pyridoxine 5'-phosphate + O2 = pyridoxal 5'-phosphate + H2O2 [RHEA:15149]
  pyridoxamine 5'-phosphate + O2 + H2O = pyridoxal 5'-phosphate + H2O2 + NH4(+) [RHEA:15817]
